Pathway: Two-component system - Streptococcus iners
KEGG pathway sins02020
Organism: Streptococcus iners (Prokaryotes > Bacteria > Bacilli > Streptococcus)
Projected from a reference pathway through KEGG orthologs, so not all of it need apply to this organism.
Only part of this genome's gene assignments is listed here.
Class: Environmental Information Processing > Signal transduction

## Interactions and regulation (reference wiring, genes placed by orthology)
  Key: -> activation, -| inhibition, => induced expression, =| repressed expression, --- binding, -+- dissociation, ..> indirect effect, -/- lost interaction, ... state change.
  vicK -> yycF (phosphorylation)

## Genes
  glnA (PW252_00850): glutamine synthetase [K01915; EC 6.3.1.2]
  dnaA (PW252_00005): chromosomal replication initiator protein [K02313]
  ldcB (PW252_04770): zinc D-Ala-D-Ala carboxypeptidase [K07260; EC 3.4.17.14]
  vicK (PW252_03980): two-component system, OmpR family, sensor histidine kinase VicK [K07652; EC 2.7.13.3]
  yycF (PW252_03975): two-component system, OmpR family, response regulator VicR [K07668]
  liaF (PW252_02125): lia operon protein LiaF [K11622]
  PW252_05975: sensor histidine kinase [K19081; EC 2.7.13.3]
